Fatty acid metabolism in Oryza brachyantha

Class: Lipid metabolism. Proteins placed by automatic annotation (unreviewed entries).

Other members. Genes: OB0117G10020 (J3KV63), OB01G48120 (J3L6F6), OB01G50790 (J3L773), OB02G25490 (J3LD32), LOC102721352 (J3LPW1), OB04G16920 (J3LX17), LOC102708427 (J3LX55), OB07G23350 (J3MLQ3), OB08G15710 (J3MR42), OB08G15720 (J3MR43), OB09G19170 (J3MY38)
